One subsystem of Gut microbiome atlas model msp_0643, a genome-scale metabolic model of unclassified Clostridiales 5 (metagenomic species pangenome msp_0643): 3 reactions.
The model file names no subsystems; reactions are grouped by the subsystem or pathway that their identifiers have in BiGG, VMH, KEGG or MetaCyc, so a group may be only a fragment of its pathway.

1. myo-Inositol 1-phosphate phosphahydrolase, EC 3.1.3.25
   H2O + Inositol 1-phosphate -> Phosphate + H+ + L-Inositol  (cytosol)

2. myo-Inositol 4-phosphate phosphahydrolase, EC 3.1.3.25
   H2O + Inositol 4-phosphate -> Phosphate + H+ + L-Inositol  (cytosol)

3. 2,4,6/3,5-Pentahydroxycyclohexanone hydro-lyase, EC 4.2.1.44
   2-Inosose -> H2O + DKDI  (cytosol)

Subsystem: Inositol phosphate metabolism